7,8-dihydroneopterin triphosphate biosynthesis in Neospora caninum

Class: Cofactor biosynthesis. Proteins placed by automatic annotation (unreviewed entries).

Sub-pathway: 7,8-dihydroneopterin triphosphate from GTP
Step 1 of 1: GTP cyclohydrolase I (EC 3.5.4.16). Genes: NCLIV_008130 (F0V9B6)
  GTP + H2O = 7,8-dihydroneopterin 3'-triphosphate + formate + H(+) [RHEA:17473]
